Organism: Cellulomonas cellasea. Proteins placed by automatic annotation (unreviewed entries).

Member: assimilatory sulfite reductase (ferredoxin) (EC 1.8.7.1). Genes: CCE01nite_39740 (A0A4Y3L3G7), CCE01nite_38570 (A0A4Y3L4X9)
  hydrogen sulfide + 6 oxidized [2Fe-2S]-[ferredoxin] + 3 H2O = sulfite + 6 reduced [2Fe-2S]-[ferredoxin] + 7 H(+) [RHEA:23132]

Pathway: nitrate reduction (assimilation) (nitrogen metabolism) in Cellulomonas cellasea.
